# Phenylalanine, tyrosine and tryptophan biosynthesis - Terrisporobacter vanillatitrophus
KEGG pathway tvt00400
Organism: Terrisporobacter vanillatitrophus (Prokaryotes > Bacteria > Clostridia > Terrisporobacter)
Derived from the reference map by orthology, which does not show that the pathway is active here.
Only part of this genome's gene assignments is listed here.
Class: Metabolism > Amino acid metabolism

## Shikimate pathway, phosphoenolpyruvate + erythrose-4P => chorismate (module M00022, partly present)
(1) Phosphoenolpyruvate + D-Erythrose 4-phosphate => 2-Dehydro-3-deoxy-D-arabino-heptonate 7-phosphate. Phosphoenolpyruvate + D-Erythrose 4-phosphate + H2O <=> 2-Dehydro-3-deoxy-D-arabino-heptonate 7-phosphate + Orthophosphate (R01826, EC 2.5.1.54). Catalysed by 3-deoxy-7-phosphoheptulonate synthase: aroF_1 (TVTCOM_17130), aroF_3 (TVTCOM_34790).
(2) 2-Dehydro-3-deoxy-D-arabino-heptonate 7-phosphate => 3-Dehydroquinate. 2-Dehydro-3-deoxy-D-arabino-heptonate 7-phosphate <=> 3-Dehydroquinate + Orthophosphate (R03083, EC 4.2.3.4). Catalysed by 3-dehydroquinate synthase: aroB (TVTCOM_10880).
(3) 3-Dehydroquinate <=> 3-Dehydroshikimate. 3-Dehydroquinate <=> 3-Dehydroshikimate + H2O (R03084, EC 4.2.1.10). Catalysed by 3-dehydroquinate dehydratase I: aroD (TVTCOM_28290).
(4) 3-Dehydroshikimate <=> Shikimate. Shikimate + NADP+ <=> 3-Dehydroshikimate + NADPH + H+ (R02413, EC 1.1.1.25). Catalysed by shikimate dehydrogenase: aroE_3 (TVTCOM_28370).
(5) Shikimate => Shikimate 3-phosphate. Reaction R02412.
(6) Shikimate 3-phosphate <=> 5-O-(1-Carboxyvinyl)-3-phosphoshikimate. Phosphoenolpyruvate + Shikimate 3-phosphate <=> Orthophosphate + 5-O-(1-Carboxyvinyl)-3-phosphoshikimate (R03460, EC 2.5.1.19). Catalysed by 3-phosphoshikimate 1-carboxyvinyltransferase: aroA1 (TVTCOM_10890), aroA (TVTCOM_17140).
(7) 5-O-(1-Carboxyvinyl)-3-phosphoshikimate => Chorismate. 5-O-(1-Carboxyvinyl)-3-phosphoshikimate <=> Chorismate + Orthophosphate (R01714, EC 4.2.3.5). Catalysed by chorismate synthase: aroC_1 (TVTCOM_10870), aroC_2 (TVTCOM_17150).

## Tyrosine biosynthesis, chorismate => HPP => tyrosine (module M00025, partly present)
(1) Chorismate <=> Prephenate (R01715, EC 5.4.99.5). Catalysed by chorismate mutase / prephenate dehydratase: pheA (TVTCOM_17160).
(2) Prephenate <=> 3-(4-Hydroxyphenyl)pyruvate. Prephenate + NAD+ <=> 3-(4-Hydroxyphenyl)pyruvate + CO2 + NADH + H+ (R01728, EC 1.3.1.12). Catalysed by prephenate dehydrogenase: tyrC (TVTCOM_17170).
(3) 3-(4-Hydroxyphenyl)pyruvate <=> L-Tyrosine. L-Tyrosine + 2-Oxoglutarate <=> 3-(4-Hydroxyphenyl)pyruvate + L-Glutamate (R00734, EC 2.6.1.1, 2.6.1.9). Catalysed by histidinol-phosphate aminotransferase: hisC_1 (TVTCOM_19010); aspartate aminotransferase: dapX_1 (TVTCOM_22970).

## Further reactions
- Indoleglycerol phosphate <=> L-Tryptophan. L-Serine + Indoleglycerol phosphate <=> L-Tryptophan + D-Glyceraldehyde 3-phosphate + H2O (R02722, EC 4.2.1.20). Catalysed by tryptophan synthase beta chain: trpB (TVTCOM_31540).
- Prephenate => Phenylpyruvate. Prephenate <=> Phenylpyruvate + H2O + CO2 (R01373, EC 4.2.1.51). Catalysed by chorismate mutase / prephenate dehydratase: pheA.
- Phenylpyruvate <=> L-Phenylalanine. L-Phenylalanine + 2-Oxoglutarate <=> Phenylpyruvate + L-Glutamate (R00694, EC 2.6.1.1, 2.6.1.9). Catalysed by histidinol-phosphate aminotransferase: hisC_1; aspartate aminotransferase: dapX_1.
- L-Arogenate => L-Phenylalanine. L-Arogenate <=> L-Phenylalanine + H2O + CO2 (R00691, EC 4.2.1.51). Catalysed by chorismate mutase / prephenate dehydratase: pheA.
- Indoleglycerol phosphate <=> Indole. Indoleglycerol phosphate <=> Indole + D-Glyceraldehyde 3-phosphate (R02340, EC 4.2.1.20). Catalysed by tryptophan synthase beta chain: trpB.
- Indole => L-Tryptophan. L-Serine + Indole <=> L-Tryptophan + H2O (R00674, EC 4.2.1.20). Catalysed by tryptophan synthase beta chain: trpB.
